A6J1L7
Organism: Rattus norvegicus (translated from human by orthology)
Evidence: text mining, prediction, high-throughput screens or automatic expansion of pathway diagrams; not curated as such by hand
Identifier: A6J1L7

Text-mined or predicted regulation:
- Transcription factors without a cited paper, each regulates transcription of A6J1L7: A0A8I5ZMQ8, E2f4, Esr1, Ets1, Fos, Foxa1, Gata3, Hnf4a, Mitf, Tal1, Tfap2c [PAZAR, DoRothEA confidence D]; Max [ENCODE-proximal]; Tp53 [ARACNe-GTEx, IntAct, DoRothEA confidence D]